Lipoprotein biosynthesis (signal peptide cleavage) in Leptospira meyeri

Class: Protein modification. Proteins placed by automatic annotation (unreviewed entries).

Other members. Genes: lspA (CLV96_0457, A0A4R8MQZ9)
